Cofactor biosyntheses

Organism: Glycine max
Source: Plant Reactome R-GMA-2867929

Inferred computationally, by protein orthology, from the curated rice pathway; names of forms and residue numbers follow that pathway's proteins.

Part of: Metabolism and regulation
Sub-pathways:
- Ascorbate biosynthesis
- Biotin biosynthesis II
- Chlorophyll a biosynthesis I
- Chlorophyll a biosynthesis II
- Chlorophyll cycle
- Flavin biosynthesis
- Folate polyglutamylation I
- Folate polyglutamylation II
- Gamma-glutamyl cycle
- Glutathione biosynthesis
- Glutathione redox reactions I
- Glutathione redox reactions II
- Methylerythritol phosphate pathway
- NAD biosynthesis I (from aspartate)
- Pantothenate and coenzyme A biosynthesis III
- Pantothenate biosynthesis I
- Pantothenate biosynthesis II
- Pantothenate biosynthesis III
- Phylloquinone biosynthesis
- Pyridoxal 5'-phosphate biosynthesis
- Pyridoxal 5'-phosphate salvage pathway
- Pyridoxamine anabolism
- Tetrahydrofolate biosynthesis I
- Tetrahydrofolate biosynthesis II
- Tetrapyrrole biosynthesis I
- Thiamine biosynthesis
- Vitamin E biosynthesis

Members (sub-pathways included) (192): DHFR-TS, DXR1, DXR2, GAMMA-TMT, GLYMA_01G062200, GLYMA_02G284600, GLYMA_05G042400, GLYMA_05G207100, GLYMA_06G037300, GLYMA_06G095500, GLYMA_06G115000, GLYMA_07G064600, GLYMA_07G252600, GLYMA_09G240600, GLYMA_10G104100, GLYMA_10G177700, GLYMA_10G178600, GLYMA_11G015400, GLYMA_11G207800, GLYMA_12G014200, GLYMA_12G139900, GLYMA_13G332600, GLYMA_14G101200, GLYMA_14G180200, GLYMA_14G221900, GLYMA_16G023100, GLYMA_16G098300, GLYMA_17G002400, GLYMA_17G125100, GLYMA_17G179800, GLYMA_18G238300, GLYMA_19G049300, GLYMA_19G154100, GLYMA_19G237700, GLYMA_19G237900, GLYMA_20G211500, GMP1, GMP2, GR, GSA1, HEMB, HPPD, LOC100170733, LOC100170738, LOC100170756, LOC100305775, LOC100306295, LOC100306378, LOC100306570, LOC100306590, LOC100500036, LOC100500425, LOC100500602, LOC100526908, LOC100526948, LOC100527034, LOC100527283, LOC100527297, LOC100527653, LOC100775527, LOC100776096, LOC100776131, LOC100776569, LOC100777027, LOC100777124, LOC100777145, LOC100777928, LOC100778473, LOC100778549, LOC100778763, LOC100779074, LOC100779132, LOC100779167, LOC100779933, LOC100780764, LOC100781580, LOC100782213, LOC100782332, LOC100782743, LOC100782806, LOC100783082, LOC100783594, LOC100783766, LOC100783986, LOC100784486, LOC100784737, LOC100784845, LOC100785505, LOC100785526, LOC100786311, LOC100786329, LOC100786393, LOC100786573, LOC100787061, LOC100787459, LOC100787662, LOC100787745, LOC100787937, LOC100788658, LOC100788766, LOC100789279, LOC100789635, LOC100789675, LOC100789699, LOC100790574, LOC100790820, LOC100790890, LOC100791285, LOC100791378, LOC100791686, LOC100792326, LOC100792355, LOC100792369, LOC100793268, LOC100794013, LOC100794772, LOC100795465, LOC100795497, LOC100795684, LOC100796947, LOC100797583, LOC100797618, LOC100798328, LOC100799849, LOC100800121, LOC100800811, LOC100801046, LOC100801186, LOC100801743, LOC100802449, LOC100802927, LOC100803194, LOC100804268, LOC100804454, LOC100804904, LOC100805016, LOC100805195, LOC100805522, LOC100805941, LOC100806463, LOC100806498, LOC100806615, LOC100806844, LOC100806927, LOC100807101, LOC100808086, LOC100808225, LOC100808375, LOC100808523, LOC100808899, LOC100808911, LOC100809400, LOC100809452, LOC100809783, LOC100810005, LOC100810357, LOC100810539, LOC100810846, LOC100811054, LOC100811288, LOC100811525, LOC100811722, LOC100811863, LOC100812541, LOC100812733, LOC100814603, LOC100815181, LOC100815644, LOC100815745, LOC100816209, LOC100816924, LOC100817332, LOC100817414, LOC100817591, LOC100818016, LOC100818067, LOC100818441, LOC100818483, LOC100819373, LOC100819481, LOC100819768, LOC100820119, LOC102659700, LOC113001172, LOC121174912, LOC732543, LOC732558, LOC732577, PMM, PUR3, VTE2-2, pgi